L-cysteine biosynthesis in Baekduia soli

Class: Amino-acid biosynthesis. Proteins placed by automatic annotation (unreviewed entries).

Sub-pathway: L-cysteine from L-homocysteine and L-serine
Step 1 of 2: cystathionine beta-synthase (EC 4.2.1.22). Genes: FSW04_02795 (A0A5B8U111)
  L-homocysteine + L-serine = L,L-cystathionine + H2O [RHEA:10112]
